Pathway: Graft-versus-host disease - Macaca fascicularis (crab-eating macaque)
KEGG pathway mcf05332
Organism: Macaca fascicularis (crab-eating macaque) (Eukaryotes > Animals > Mammals > Primates)
The steps and any description are KEGG's general ones. This genome's genes are matched to them by orthology.
Class: Human Diseases > Immune disease

Graft-versus-host disease (GVHD) is a lethal complication of allogeneic hematopoietic stem cell transplantation (HSCT) where immunocompetent donor T cells attack the genetically disparate host cells. GVHD pathophysiology can be summerized in a three-step process. Step 1 involves the development of an inflammatory milieu resulting from damage in the host tissues induced by the preparative chemotherapy or radiotherapy regimen. Damaged tissues secrete inflammatory cytokines, including interleukin 1 (IL-1), and tumor necrosis factor (TNF-alpha ). During step 2, antigen-presenting cells (APCs) trigger the activation of donor-derived T cells, which induce further T-cell expansion, induce cytotoxic T lymphocytes (CTL) and natural killer (NK) cells responses and prime additional mononuclear phagocytes to produce TNF-alpha and IL-1. Also, nitric oxide (NO) is produced by activated macrophages, and it may contribute to the tissue damage seen during step 3. During step 3, the effector phase, activated CTL and NK cells mediate cytotoxicity against target host cells through Fas-Fas ligand interactions and perforin-granzyme B.

## Interactions and regulation (reference wiring, genes placed by orthology)
FASLG activates FAS.
CD80/CD86 activates CD28.
Mafa group (Mafa, MAFA-F, Mafa-B, Mafa-E, MAFA-B, 102116527 [MHC1], 102117143 [MHC1], 102140002 [MHC1], 102141835 [MHC1], 135964326 [MHC1], 135970329 [MHC1], 135970331 [MHC1], 135970333 [MHC1], 135970336 [MHC1], 135970341 [MHC1], 135970343 [MHC1], 135970345 [MHC1]) has lost its interaction with KIR2DS4 group (KIR2DS4, KLRC1, KLRD1, 102114867 [KIR3DL], 102115251 [KIR3DL], 102116611 [KIR3DL], 102120587 [KIR3DL], 102144764 [KIR3DL], 123570251 [KIR3DL], 123570290 [KIR3DL], 123570291 [KIR3DL], 123570293 [KIR3DL]).

## Genes
GZMB (102130260): granzyme B [K01353; EC 3.4.21.79]
TNF (102139631): tumor necrosis factor [K03156]
IL1A (101926546): interleukin-1 alpha isoform X2 [K04383]
FASLG (102139406): tumor necrosis factor ligand superfamily member 6 [K04389]
FAS (135964343): tumor necrosis factor receptor superfamily member 6 isoform X1 [K04390]
IL1B (102119749): interleukin-1 beta [K04519]
IFNG (102128291): interferon gamma [K04687]
IL6 (102138971): interleukin-6 precursor [K05405]
CD80 (102140078): T-lymphocyte activation antigen CD80 isoform X1 [K05412]
CD86 (102147235): T-lymphocyte activation antigen CD86 isoform X6 [K05413]
IL2 (102129830): interleukin-2 [K05429]
CD28 (102146670): T-cell-specific surface glycoprotein CD28 isoform X2 [K06470]
KLRD1 (102119829): natural killer cells antigen CD94 isoform X1 [K06516]
KLRC1 (102121106): NKG2-A/NKG2-B type II integral membrane protein [K06541]
102116527: HLA class I histocompatibility antigen, alpha chain G-like isoform X1 [K06751]
102117143: LOW QUALITY PROTEIN: patr class I histocompatibility antigen, B-1 alpha chain [K06751]
Mafa (102120132): class I histocompatibility antigen, Gogo-B*0101 alpha chain precursor [K06751]
MAFA-F (102122138): mamu class I histocompatibility antigen, alpha chain F precursor [K06751]
Mafa-B (102123548): class I histocompatibility antigen, Gogo-B*0103 alpha chain precursor [K06751]
Mafa-E (102138874): popy class I histocompatibility antigen, alpha chain E isoform 1 precursor [K06751]
MAFA-B (102138883): class I histocompatibility antigen, Gogo-B*0103 alpha chain isoform X1 [K06751]
102140002: LOW QUALITY PROTEIN: class I histocompatibility antigen, Gogo-B*0103 alpha chain-like [K06751]
102141835: class I histocompatibility antigen, Gogo-B*0101 alpha chain isoform X1 [K06751]
135964326: MHC class I antigen [K06751]
135970329: MHC class I antigen [K06751]
135970331: MHC class I antigen [K06751]
135970333: MHC class I antigen [K06751]
135970336: MHC class I antigen [K06751]
135970341: MHC class I antigen [K06751]
135970343: MHC class I antigen [K06751]
135970345: MHC class I antigen [K06751]
102132662: HLA class II histocompatibility antigen, DQ alpha 2 chain [K06752]
102133044: HLA class II histocompatibility antigen, DQ beta 1 chain isoform X1 [K06752]
102136468: HLA class II histocompatibility antigen, DP beta 1 chain isoform X1 [K06752]
102136862: HLA class II histocompatibility antigen, DP alpha 1 chain [K06752]
Mafa-DOA (102137481): HLA class II histocompatibility antigen, DO alpha chain isoform 1 precursor [K06752]
Mafa-DMA (102139994): HLA class II histocompatibility antigen, DM alpha chain isoform 1 precursor [K06752]
Mafa-DMB (102140649): HLA class II histocompatibility antigen, DM beta chain precursor [K06752]
Mafa-DRB (102140782): HLA class II histocompatibility antigen, DRB1-16 beta chain-like [K06752]
Mafa-DQA (102141176): HLA class II histocompatibility antigen, DQ alpha 1 chain-like [K06752]
Mafa-DRB (102141582): HLA class II histocompatibility antigen, DRB1-1 beta chain-like [K06752]
102141962: HLA class II histocompatibility antigen, DRB1-10 beta chain-like [K06752]
102142740: HLA class II histocompatibility antigen, DR beta 4 chain-like [K06752]
DRA (102144039): mamu class II histocompatibility antigen, DR alpha chain precursor [K06752]
102144414: HLA class II histocompatibility antigen, DR beta 5 chain isoform X1 [K06752]
DQB1 (102144782): HLA class II histocompatibility antigen, DQ beta 1 chain-like [K06752]
Mafa-DOB (102145413): HLA class II histocompatibility antigen, DO beta chain precursor [K06752]
123572852: H-2 class II histocompatibility antigen, A-D alpha chain-like [K06752]
123572854: class II histocompatibility antigen, B-L beta chain-like [K06752]
123572909: mamu class II histocompatibility antigen, DR alpha chain-like [K06752]
123572910: MHC class II antigen [K06752]
135970471: MHC class II antigen [K06752]
PRF1 (102127067): perforin-1 [K07818]
102114867: LOW QUALITY PROTEIN: killer cell immunoglobulin-like receptor 3DL2 [K07980]
102115251: LOW QUALITY PROTEIN: killer cell immunoglobulin-like receptor 3DL1 [K07980]
102116611: LOW QUALITY PROTEIN: killer cell immunoglobulin-like receptor 3DL1 [K07980]
102120587: putative killer cell immunoglobulin-like receptor-like protein KIR3DX1 [K07980]
102144764: LOW QUALITY PROTEIN: killer cell immunoglobulin-like receptor 3DL3 [K07980]
123570251: putative killer cell immunoglobulin-like receptor-like protein KIR3DX1 [K07980]
123570290: killer cell immunoglobulin-like receptor 3DL1 isoform X1 [K07980]
123570291: killer cell immunoglobulin-like receptor 3DS1 isoform X1 [K07980]
KIR2DS4 (123570292): LOW QUALITY PROTEIN: killer cell immunoglobulin-like receptor 2DS4 [K07980]
123570293: killer cell immunoglobulin-like receptor 3DL1 [K07980]
